Organism: Rattus norvegicus (translated from human by orthology)
Evidence: text mining, prediction, high-throughput screens or automatic expansion of pathway diagrams; not curated as such by hand

Text-mined or predicted regulation:
- A0A8I5ZMQ8 regulates transcription of [this gene product] [PAZAR, DoRothEA confidence D; PMID 20219941]
- Hnf4a regulates transcription of [this gene product] [PAZAR, DoRothEA confidence D; PMID 21646355]
- Transcription factors without a cited paper, each regulates transcription of [this gene product]: Egr1, Runx1 [PAZAR, DoRothEA confidence D]; Setdb1, Zfp263 [ReMap, DoRothEA confidence D]

Target: Mmel1
Identifier: P0C1T0
Protein name: Membrane metallo-endopeptidase-like 1